mmsyn_V5_bmb_sw_exnh3_13 (SystemsBioinformatics/ecmtool): Transport
Organism: synthetic bacterium JCVI-Syn3A
43 reactions and 41 genes.
The model file names no subsystems; reactions are grouped by the subsystem or pathway that their identifiers have in BiGG, VMH, KEGG or MetaCyc, so a group may be only a fragment of its pathway.

1. ATPase
   ATP [cytosol] + H2O [cytosol] + 3 H+ [cytosol] => ADP [cytosol] + 4 H+ [extracellular space] + Phosphate [cytosol]
   Genes: MMSYN1_0789 and MMSYN1_0790 and MMSYN1_0791 and MMSYN1_0792 and MMSYN1_0793 and MMSYN1_0794 and MMSYN1_0795 and MMSYN1_0796

2. D-glucose transport via PEP:Pyr PTS
   D-Glucose [extracellular space] + Phosphoenolpyruvate [cytosol] => D-Glucose 6-phosphate [cytosol] + Pyruvate [cytosol]
   Genes: MMSYN1_0233 and MMSYN1_0694 and MMSYN1_0234 and MMSYN1_0779

3. ACt
   Acetate [cytosol] + H+ [cytosol] => Acetate [extracellular space] + H+ [extracellular space]

4. FAt
   fatty acid [extracellular space] => fatty acid [cytosol]

5. CHOLt
   cholesterol [extracellular space] => cholesterol [cytosol]

6. TAGt
   triacylglycerol [extracellular space] => triacylglycerol [cytosol]

7. RIBFLVabc
   ATP [cytosol] + H2O [cytosol] + riboflavin [extracellular space] => ADP [cytosol] + H+ [cytosol] + Phosphate [cytosol] + Riboflavin [cytosol]
   Genes: MMSYN1_0641 and MMSYN1_0642 and MMSYN1_0643 and MMSYN1_0877

8. P5Pabc
   ATP [cytosol] + H2O [cytosol] + pyridoxal phosphate [extracellular space] => ADP [cytosol] + H+ [cytosol] + Phosphate [cytosol] + pyridoxal phosphate [cytosol]
   Genes: MMSYN1_0641 and MMSYN1_0642 and MMSYN1_0643 and MMSYN1_0345

9. 5FTHFabc
   5-formyltetrahydrofolate [extracellular space] + ATP [cytosol] + H2O [cytosol] => 5-Formyltetrahydrofolate [cytosol] + ADP [cytosol] + H+ [cytosol] + Phosphate [cytosol]
   Genes: MMSYN1_0641 and MMSYN1_0642 and MMSYN1_0643 and MMSYN1_0822

10. COAabc
   ATP [cytosol] + CoA [extracellular space] + H2O [cytosol] => ADP [cytosol] + CoA [cytosol] + H+ [cytosol] + Phosphate [cytosol]
   Genes: MMSYN1_0641 and MMSYN1_0642 and MMSYN1_0643 and MMSYN1_0836

11. THMPPabc
   ATP [cytosol] + H2O [cytosol] + thiamin diphosphate [extracellular space] => ADP [cytosol] + H+ [cytosol] + Phosphate [cytosol] + thiamin diphosphate [cytosol]
   Genes: MMSYN1_0706 and MMSYN1_0707 and MMSYN1_0708

12. SPRMabc
   ATP [cytosol] + H2O [cytosol] + spermine [extracellular space] => ADP [cytosol] + H+ [cytosol] + Phosphate [cytosol] + spermine [cytosol]
   Genes: MMSYN1_0195 and MMSYN1_0196 and MMSYN1_0197

13. DCYTabc
   ATP [cytosol] + Deoxycytidine [extracellular space] + H2O [cytosol] => ADP [cytosol] + Deoxycytidine [cytosol] + H+ [cytosol] + Phosphate [cytosol]
   Genes: MMSYN1_0008 and MMSYN1_0009 and MMSYN1_0010 and MMSYN1_0011

14. DURIabc
   ATP [cytosol] + Deoxyuridine [extracellular space] + H2O [cytosol] => ADP [cytosol] + Deoxyuridine [cytosol] + H+ [cytosol] + Phosphate [cytosol]
   Genes: MMSYN1_0008 and MMSYN1_0009 and MMSYN1_0010 and MMSYN1_0011

15. THMDabc
   ATP [cytosol] + H2O [cytosol] + Thymidine [extracellular space] => ADP [cytosol] + H+ [cytosol] + Phosphate [cytosol] + Thymidine [cytosol]
   Genes: MMSYN1_0008 and MMSYN1_0009 and MMSYN1_0010 and MMSYN1_0011

16. ADNabc
   Adenosine [extracellular space] + ATP [cytosol] + H2O [cytosol] => Adenosine [cytosol] + ADP [cytosol] + H+ [cytosol] + Phosphate [cytosol]
   Genes: MMSYN1_0008 and MMSYN1_0009 and MMSYN1_0010 and MMSYN1_0011

17. DADNabc
   ATP [cytosol] + Deoxyadenosine [extracellular space] + H2O [cytosol] => ADP [cytosol] + Deoxyadenosine [cytosol] + H+ [cytosol] + Phosphate [cytosol]
   Genes: MMSYN1_0008 and MMSYN1_0009 and MMSYN1_0010 and MMSYN1_0011

18. GSNabc
   ATP [cytosol] + Guanosine [extracellular space] + H2O [cytosol] => ADP [cytosol] + Guanosine [cytosol] + H+ [cytosol] + Phosphate [cytosol]
   Genes: MMSYN1_0008 and MMSYN1_0009 and MMSYN1_0010 and MMSYN1_0011

19. DGSNabc
   ATP [cytosol] + Deoxyguanosine [extracellular space] + H2O [cytosol] => ADP [cytosol] + Deoxyguanosine [cytosol] + H+ [cytosol] + Phosphate [cytosol]
   Genes: MMSYN1_0008 and MMSYN1_0009 and MMSYN1_0010 and MMSYN1_0011

20. Uracil transport in via proton symport
   H+ [extracellular space] + Uracil [extracellular space] => H+ [cytosol] + Uracil [cytosol]

21. Magnesium transport via ABC system, EC 3.6.3.2
   ATP [cytosol] + H2O [cytosol] + Magnesium [extracellular space] => ADP [cytosol] + H+ [cytosol] + Magnesium [cytosol] + Phosphate [cytosol]
   Genes: MMSYN1_0787

22. CLt
   Chloride [extracellular space] => Chloride [cytosol]

23. Phosphate transport via ABC system, EC 3.6.3.27
   ATP [cytosol] + H2O [cytosol] + Phosphate [extracellular space] => ADP [cytosol] + H+ [cytosol] + 2 Phosphate [cytosol]
   Genes: MMSYN1_0425 and MMSYN1_0426 and MMSYN1_0427

24. PHE4abc
   ATP [cytosol] + H2O [cytosol] + Tetra-L-phenylalanine [extracellular space] => ADP [cytosol] + H+ [cytosol] + Tetra-L-phenylalanine [cytosol] + Phosphate [cytosol]
   Genes: MMSYN1_0165 and MMSYN1_0166 and MMSYN1_0167 and MMSYN1_0168 and MMSYN1_0169

25. THR4abc
   ATP [cytosol] + H2O [cytosol] + Tetra-L-threonine [extracellular space] => ADP [cytosol] + H+ [cytosol] + Phosphate [cytosol] + Tetra-L-threonine [cytosol]
   Genes: MMSYN1_0165 and MMSYN1_0166 and MMSYN1_0167 and MMSYN1_0168 and MMSYN1_0169

26. TRP4abc
   ATP [cytosol] + H2O [cytosol] + Tetra-L-tryptophan [extracellular space] => ADP [cytosol] + H+ [cytosol] + Phosphate [cytosol] + Tetra-L-tryptophan [cytosol]
   Genes: MMSYN1_0165 and MMSYN1_0166 and MMSYN1_0167 and MMSYN1_0168 and MMSYN1_0169

27. TYR4abc
   ATP [cytosol] + H2O [cytosol] + Tetra-L-tyrosine [extracellular space] => ADP [cytosol] + H+ [cytosol] + Phosphate [cytosol] + Tetra-L-tyrosine [cytosol]
   Genes: MMSYN1_0165 and MMSYN1_0166 and MMSYN1_0167 and MMSYN1_0168 and MMSYN1_0169

28. VAL4abc
   ATP [cytosol] + H2O [cytosol] + Tetra-L-valine [extracellular space] => ADP [cytosol] + H+ [cytosol] + Phosphate [cytosol] + Tetra-L-valine [cytosol]
   Genes: MMSYN1_0165 and MMSYN1_0166 and MMSYN1_0167 and MMSYN1_0168 and MMSYN1_0169

29. SER4abc
   ATP [cytosol] + H2O [cytosol] + Tetra-L-serine [extracellular space] => ADP [cytosol] + H+ [cytosol] + Phosphate [cytosol] + Tetra-L-serine [cytosol]
   Genes: MMSYN1_0165 and MMSYN1_0166 and MMSYN1_0167 and MMSYN1_0168 and MMSYN1_0169

30. MET4abc
   ATP [cytosol] + H2O [cytosol] + Tetra-L-methionine [extracellular space] => ADP [cytosol] + H+ [cytosol] + Tetra-L-methionine [cytosol] + Phosphate [cytosol]
   Genes: MMSYN1_0165 and MMSYN1_0166 and MMSYN1_0167 and MMSYN1_0168 and MMSYN1_0169

31. ASPt2pr
   L-Aspartate [extracellular space] + 2 H+ [extracellular space] => L-Aspartate [cytosol] + 2 H+ [cytosol]
   Genes: MMSYN1_0886

32. GLUt2pr
   L-Glutamate [extracellular space] + 2 H+ [extracellular space] => L-Glutamate [cytosol] + 2 H+ [cytosol]
   Genes: MMSYN1_0886

33. ISOt2r
   H+ [extracellular space] + L-Isoleucine [extracellular space] => H+ [cytosol] + L-Isoleucine [cytosol]
   Genes: MMSYN1_0876 or MMSYN1_0878

34. L asparagine reversible transport via proton symport
   L-Asparagine [extracellular space] + H+ [extracellular space] => L-Asparagine [cytosol] + H+ [cytosol]
   Genes: MMSYN1_0876 or MMSYN1_0878

35. L leucine reversible transport via proton symport
   H+ [extracellular space] + L-Leucine [extracellular space] => H+ [cytosol] + L-Leucine [cytosol]
   Genes: MMSYN1_0876 or MMSYN1_0878

36. L histidine reversible transport via proton symport
   H+ [extracellular space] + L-Histidine [extracellular space] => H+ [cytosol] + L-Histidine [cytosol]
   Genes: MMSYN1_0876 or MMSYN1_0878

37. L phenylalanine reversible transport via proton symport
   H+ [extracellular space] + L-Phenylalanine [extracellular space] => H+ [cytosol] + L-Phenylalanine [cytosol]
   Genes: MMSYN1_0876 or MMSYN1_0878

38. L threonine reversible transport via proton symport
   H+ [extracellular space] + L-Threonine [extracellular space] => H+ [cytosol] + L-Threonine [cytosol]
   Genes: MMSYN1_0876 or MMSYN1_0878

39. L tryptophan reversible transport via proton symport
   H+ [extracellular space] + L-Tryptophan [extracellular space] => H+ [cytosol] + L-Tryptophan [cytosol]
   Genes: MMSYN1_0876 or MMSYN1_0878

40. L tyrosine reversible transport via proton symport
   H+ [extracellular space] + L-Tyrosine [extracellular space] => H+ [cytosol] + L-Tyrosine [cytosol]
   Genes: MMSYN1_0876 or MMSYN1_0878

41. L valine reversible transport via proton symport
   H+ [extracellular space] + L-Valine [extracellular space] => H+ [cytosol] + L-Valine [cytosol]
   Genes: MMSYN1_0876 or MMSYN1_0878

42. L serine reversible transport via proton symport
   H+ [extracellular space] + L-Serine [extracellular space] => H+ [cytosol] + L-Serine [cytosol]
   Genes: MMSYN1_0876 or MMSYN1_0878

43. NH3t
   NH3 [extracellular space] <=> NH3 [cytosol]

Genes: MMSYN1_0789, MMSYN1_0790, MMSYN1_0791, MMSYN1_0792, MMSYN1_0793, MMSYN1_0794, MMSYN1_0795, MMSYN1_0796, MMSYN1_0233, MMSYN1_0694, MMSYN1_0234, MMSYN1_0779, MMSYN1_0641, MMSYN1_0642, MMSYN1_0643, MMSYN1_0877, MMSYN1_0345, MMSYN1_0822, MMSYN1_0836, MMSYN1_0706, MMSYN1_0707, MMSYN1_0708, MMSYN1_0195, MMSYN1_0196, MMSYN1_0197, MMSYN1_0008, MMSYN1_0009, MMSYN1_0010, MMSYN1_0011, MMSYN1_0787, MMSYN1_0425, MMSYN1_0426, MMSYN1_0427, MMSYN1_0165, MMSYN1_0166, MMSYN1_0167, MMSYN1_0168, MMSYN1_0169, MMSYN1_0886, MMSYN1_0876, MMSYN1_0878